Organism: Mergibacter septicus. Proteins placed by automatic annotation (unreviewed entries).

Member: pyridoxal 5'-phosphate synthase (glutamine hydrolyzing) (EC 4.3.3.6). Genes: pdxS (CEP48_02990, A0A8D4IXI9)
  aldehydo-D-ribose 5-phosphate + D-glyceraldehyde 3-phosphate + L-glutamine = pyridoxal 5'-phosphate + L-glutamate + phosphate + 3 H2O + H(+) [RHEA:31507]
Member: pyridoxal 5'-phosphate synthase (glutamine hydrolyzing) (EC 4.3.3.6); glutaminase (EC 3.5.1.2). Genes: pdxT (CEP48_02995, A0A8D4IZQ5)
  aldehydo-D-ribose 5-phosphate + D-glyceraldehyde 3-phosphate + L-glutamine = pyridoxal 5'-phosphate + L-glutamate + phosphate + 3 H2O + H(+) [RHEA:31507]
  L-glutamine + H2O = L-glutamate + NH4(+) [RHEA:15889]

Pathway: pyridoxal 5'-phosphate biosynthesis (cofactor biosynthesis) in Mergibacter septicus.
